A KEGG organism pathway
Organism: Plasmodium adleri (Eukaryotes > Protists > Alveolates > Apicomplexans)
Derived from the reference map by orthology, which does not show that the pathway is active here.

Reactions
* (R)-4'-Phosphopantothenoyl-L-cysteine => Pantetheine 4'-phosphate. (R)-4'-Phosphopantothenoyl-L-cysteine <=> Pantetheine 4'-phosphate + CO2 (R03269, EC 4.1.1.36). Catalysed by phosphopantothenoylcysteine decarboxylase: PADL01_0815300 (39741374).
* Pantothenate => D-4'-Phosphopantothenate. ATP + Pantothenate <=> ADP + D-4'-Phosphopantothenate (R03018, EC 2.7.1.33). Catalysed by type II pantothenate kinase: PADL01_1420300 (39744144).
* Dephospho-CoA => CoA. ATP + Dephospho-CoA <=> ADP + CoA (R00130, EC 2.7.1.24). Catalysed by dephospho-CoA kinase: PADL01_1443700 (39744374).
* CoA + Apo-[acyl-carrier protein] => Acyl-carrier protein + Adenosine 3',5'-bisphosphate. CoA + Apo-[acyl-carrier protein] <=> Adenosine 3',5'-bisphosphate + Acyl-carrier protein (R01625, EC 2.7.8.7). Catalysed by holo-[acyl-carrier protein] synthase: PADL01_0419400 (39740280).
* Pantetheine => Pantetheine 4'-phosphate. ATP + Pantetheine <=> ADP + Pantetheine 4'-phosphate (R02971, EC 2.7.1.33). Catalysed by type II pantothenate kinase: PADL01_1420300.
* N-((R)-Pantothenoyl)-L-cysteine => (R)-4'-Phosphopantothenoyl-L-cysteine. ATP + N-((R)-Pantothenoyl)-L-cysteine <=> ADP + (R)-4'-Phosphopantothenoyl-L-cysteine (R04391, EC 2.7.1.33). Catalysed by type II pantothenate kinase: PADL01_1420300.

The pathway described above: Pantothenate and CoA biosynthesis - Plasmodium adleri
KEGG pathway plag00770
Class: Metabolism > Metabolism of cofactors and vitamins
